Hydrogen sulfide biosynthesis in Tsukamurella tyrosinosolvens

Class: Sulfur metabolism. Proteins placed by automatic annotation (unreviewed entries).

Sub-pathway: sulfite from sulfate
Step 1 of 3: sulfate adenylyltransferase (EC 2.7.7.4); adenylyl-sulfate kinase (EC 2.7.1.25). Genes: cysC (SAMN04489793_1174, A0A1H4NJY0), cysC (SAMN04489793_4808, A0A1H5A7H8)
  sulfate + ATP + H(+) = adenosine 5'-phosphosulfate + diphosphate [RHEA:18133]
  adenosine 5'-phosphosulfate + ATP = 3'-phosphoadenylyl sulfate + ADP + H(+) [RHEA:24152]
